TRNA-queuosine biosynthesis in Vibrio sinaloensis DSM 21326

Class: tRNA modification. Proteins placed by automatic annotation (unreviewed entries).

Member: preQ1 synthase (EC 1.7.1.13). Genes: queF (VISI1226_02907, E8M9J2)
  7-aminomethyl-7-carbaguanine + 2 NADP(+) = 7-cyano-7-carbaguanine + 2 NADPH + 3 H(+) [RHEA:13409]
Member: tRNA-guanosine(34) preQ1 transglycosylase (EC 2.4.2.29). Genes: tgt (VISI1226_15506, E8MCY4)
  7-aminomethyl-7-carbaguanine + guanosine(34) in tRNA = 7-aminomethyl-7-carbaguanosine(34) in tRNA + guanine [RHEA:24104]
Member: S-adenosylmethionine:tRNA ribosyltransferase-isomerase (EC 2.4.99.17). Genes: queA (VISI1226_15511, E8MCY5)
  7-aminomethyl-7-carbaguanosine(34) in tRNA + S-adenosyl-L-methionine = epoxyqueuosine(34) in tRNA + adenine + L-methionine + 2 H(+) [RHEA:32155]
Member: epoxyqueuosine reductase (EC 1.17.99.6). Genes: queG (VISI1226_19711, E8M4K7)
  epoxyqueuosine(34) in tRNA + AH2 = queuosine(34) in tRNA + A + H2O [RHEA:32159]
